Riboflavin metabolism - Paraburkholderia kirstenboschensis
KEGG pathway pkf00740
Organism: Paraburkholderia kirstenboschensis (Prokaryotes > Bacteria > Betaproteobacteria > Paraburkholderia)
The steps and any description are KEGG's general ones. This genome's genes are matched to them by orthology.
Class: Metabolism > Metabolism of cofactors and vitamins

## Riboflavin biosynthesis, plants and bacteria, GTP => riboflavin/FMN/FAD (module M00125, partly present)
Step 1: GTP => 2,5-Diamino-6-(5-phospho-D-ribosylamino)pyrimidin-4(3H)-one. GTP + 4 H2O <=> Formate + 2,5-Diamino-6-(5-phospho-D-ribosylamino)pyrimidin-4(3H)-one + 2 Orthophosphate (R00425, EC 3.5.4.25). Catalysed by GTP cyclohydrolase II: ribA (RW095_08865); 3,4-dihydroxy 2-butanone 4-phosphate synthase / GTP cyclohydrolase II: ribBA (RW095_31050).
Step 2: 2,5-Diamino-6-(5-phospho-D-ribosylamino)pyrimidin-4(3H)-one => 5-Amino-6-(5'-phosphoribosylamino)uracil. 2,5-Diamino-6-(5-phospho-D-ribosylamino)pyrimidin-4(3H)-one + H2O <=> 5-Amino-6-(5'-phosphoribosylamino)uracil + Ammonia (R03459, EC 3.5.4.26). Catalysed by diaminohydroxyphosphoribosylaminopyrimidine deaminase / 5-amino-6-(5-phosphoribosylamino)uracil reductase: ribD (RW095_22855).
Step 3: 5-Amino-6-(5'-phosphoribosylamino)uracil => 5-Amino-6-(5'-phospho-D-ribitylamino)uracil. 5-Amino-6-(5'-phospho-D-ribitylamino)uracil + NADP+ <=> 5-Amino-6-(5'-phosphoribosylamino)uracil + NADPH + H+ (R03458, EC 1.1.1.193). Catalysed by diaminohydroxyphosphoribosylaminopyrimidine deaminase / 5-amino-6-(5-phosphoribosylamino)uracil reductase: ribD.
Step 4: 5-Amino-6-(5'-phospho-D-ribitylamino)uracil => 5-Amino-6-(1-D-ribitylamino)uracil. Reaction R07280. No gene is listed for this step.
Step 5: New starting compound: D-Ribulose 5-phosphate => L-3,4-Dihydroxybutan-2-one 4-phosphate. D-Ribulose 5-phosphate <=> L-3,4-Dihydroxybutan-2-one 4-phosphate + Formate (R07281, EC 4.1.99.12). Catalysed by 3,4-dihydroxy 2-butanone 4-phosphate synthase: ribB (RW095_32265); 3,4-dihydroxy 2-butanone 4-phosphate synthase / GTP cyclohydrolase II: ribBA.
Step 6: 5-Amino-6-(1-D-ribitylamino)uracil + L-3,4-Dihydroxybutan-2-one 4-phosphate => 6,7-Dimethyl-8-(D-ribityl)lumazine. 5-Amino-6-(1-D-ribitylamino)uracil + L-3,4-Dihydroxybutan-2-one 4-phosphate <=> 6,7-Dimethyl-8-(D-ribityl)lumazine + 2 H2O + Orthophosphate (R04457, EC 2.5.1.78). Catalysed by 6,7-dimethyl-8-ribityllumazine synthase: ribH (RW095_31055).
Step 7: 6,7-Dimethyl-8-(D-ribityl)lumazine => Riboflavin. 2 6,7-Dimethyl-8-(D-ribityl)lumazine <=> Riboflavin + 5-Amino-6-(1-D-ribitylamino)uracil (R00066, EC 2.5.1.9). Catalysed by riboflavin synthase: RW095_22850.
Step 8: Riboflavin => FMN. ATP + Riboflavin <=> ADP + FMN (R00549, EC 2.7.1.26). Catalysed by riboflavin kinase / FMN adenylyltransferase: RW095_31350.
Step 9: FMN => FAD. ATP + FMN <=> Diphosphate + FAD (R00161, EC 2.7.7.2). Catalysed by riboflavin kinase / FMN adenylyltransferase: RW095_31350.

## Further reactions
* Reduced FMN => Dimethylbenzimidazole. Reduced FMN + Oxygen <=> Dimethylbenzimidazole + D-Erythrose 4-phosphate + H2O (R09083, EC 1.13.11.79). Catalysed by 5,6-dimethylbenzimidazole synthase: bluB (RW095_08740).
* Dimethylallyl phosphate + Reduced FMN => Prenylated FMNH2. Dimethylallyl phosphate + Reduced FMN <=> Prenylated FMNH2 + Orthophosphate (R11225, EC 2.5.1.129). Catalysed by flavin prenyltransferase: RW095_33260.
* FMN => Reduced FMN. Reduced FMN + NADP+ <=> FMN + NADPH + H+ (R05706, EC 1.5.1.38). Catalysed by FMN reductase: RW095_19175.
* Dimethylallyl diphosphate => Dimethylallyl phosphate. Dimethylallyl diphosphate + H2O <=> Dimethylallyl phosphate + Orthophosphate (R12896, EC 3.6.1.-). Catalysed by ADP-ribose diphosphatase: RW095_40955.
